Type III secretion system in Salegentibacter mishustinae F1

Genome GCF_020310005.1 (Bacteroidota); 2 of 37 orthologous groups present.

- MltE, Lytic murein transglycosylase or regulatory protein (may contain LysM/invasin domain), includes type III secretion system proteins IagB/IpgF/YsaH (COG0741): LDL76_RS12710 (WP_225572049.1, 319 aa)
- YopM, Type III secretion system effector YopM, contains leucine-rich repeats (COG4886): LDL76_RS00795 (WP_225572910.1, 573 aa)
Not found in this genome: FlgN (COG3418), LcrH (COG6021), LcrQ (COG6030), SctA (COG6009), SctB (COG6010), SctD (COG6011), SctE (COG5613), SctF (COG6012), SctG (COG3126), SctI (COG6013), SctJ (COG4669), SctK (COG6014), SctL (COG1317), SctN (COG1157), SctO (COG6015), SctP (COG6016), SctQ (COG1886), SctR (COG4790), SctS (COG4794), SctT (COG4791), SctU (COG4792), SctV (COG4789), SctW (COG6017), SycN (COG6023), TyeA (COG6024), YlqH (COG2257), YopE (COG6025), YopH (COG5599), YopP (COG6026), YopR (COG6028), YopT (COG6029), YscB (COG6020), YscE (COG6019), YscG (COG6018), YscX (COG6022)
